Pyrimidine metabolism - Geobacter sulfurreducens PCA
KEGG pathway gsu00240
Organism: Geobacter sulfurreducens PCA (Prokaryotes > Bacteria > Thermodesulfobacteriota > Geobacter)
Derived from the reference map by orthology, which does not show that the pathway is active here.
Class: Metabolism > Nucleotide metabolism

Pyrimidine ribonucleotide biosynthesis, UMP => UDP/UTP,CDP/CTP (module M00052, complete in this genome)
1) UMP <=> UDP. ATP + UMP <=> ADP + UDP (R00158, EC 2.7.4.22). Catalysed by uridylate kinase: pyrH (GSU1919).
2) UDP <=> UTP. ATP + UDP <=> ADP + UTP (R00156, EC 2.7.4.6). Catalysed by nucleoside-diphosphate kinase: ndk (GSU1110).
3) UTP => CTP. ATP + UTP + Ammonia <=> ADP + Orthophosphate + CTP (R00571, EC 6.3.4.2). Catalysed by CTP synthase: pyrG (GSU1895). Alternatively: ATP + UTP + L-Glutamine + H2O <=> ADP + Orthophosphate + CTP + L-Glutamate (R00573, EC 6.3.4.2). Catalysed by CTP synthase: pyrG.
4) CTP <=> CDP. ATP + CDP <=> ADP + CTP (R00570, EC 2.7.4.6). Catalysed by nucleoside-diphosphate kinase: ndk.

De novo pyrimidine biosynthesis, glutamine (+ PRPP) => UMP (module M00051, partly present)
1) L-Glutamine => Carbamoyl phosphate. 2 ATP + L-Glutamine + HCO3- + H2O <=> 2 ADP + Orthophosphate + L-Glutamate + Carbamoyl phosphate (R00575, EC 6.3.5.5). Catalysed by carbamoyl-phosphate synthase large subunit: carB (GSU1276); carbamoyl-phosphate synthase small subunit: carA (GSU1273).
2) Carbamoyl phosphate => N-Carbamoyl-L-aspartate. Carbamoyl phosphate + L-Aspartate <=> Orthophosphate + N-Carbamoyl-L-aspartate (R01397, EC 2.1.3.2). Catalysed by aspartate carbamoyltransferase catalytic subunit: pyrB (GSU1271).
3) N-Carbamoyl-L-aspartate <=> (S)-Dihydroorotate. (S)-Dihydroorotate + H2O <=> N-Carbamoyl-L-aspartate (R01993, EC 3.5.2.3). Catalysed by dihydroorotase: pyrC (GSU1272).
4) (S)-Dihydroorotate <=> Orotate. (S)-Dihydroorotate + NAD+ <=> Orotate + H+ + NADH (R01869, EC 1.3.1.14). Catalysed by dihydroorotate dehydrogenase electron transfer subunit: pyrK (GSU1756); dihydroorotate dehydrogenase (NAD+) catalytic subunit: pyrD (GSU1755).
5) Orotate + 5-Phospho-alpha-D-ribose 1-diphosphate <=> Orotidine 5'-phosphate. Orotidine 5'-phosphate + Diphosphate <=> Orotate + 5-Phospho-alpha-D-ribose 1-diphosphate (R01870, EC 2.4.2.10). Catalysed by orotate phosphoribosyltransferase: pyrE (GSU1637).
6) Orotidine 5'-phosphate => UMP. Orotidine 5'-phosphate <=> UMP + CO2 (R00965, EC 4.1.1.23). Catalysed by orotidine-5'-phosphate decarboxylase: pyrF (GSU1461).

Pyrimidine deoxyribonucleotide biosynthesis, UDP => dTTP (module M00938, partly present)
1) UDP => dUDP. dUDP + Thioredoxin disulfide + H2O <=> Thioredoxin + UDP (R02018, EC 1.17.4.1). Catalysed by ribonucleoside-diphosphate reductase alpha chain: nrdJ (GSU1871).
2) dUDP <=> dUTP. ATP + dUDP <=> ADP + dUTP (R02331, EC 2.7.4.6). Catalysed by nucleoside-diphosphate kinase: ndk.
3) dUTP => dUMP. dUTP + H2O <=> dUMP + Diphosphate (R02100, EC 3.6.1.23). Catalysed by dUTP diphosphatase: dut (GSU1595).
4) dUMP => dTMP. 5,10-Methylenetetrahydrofolate + dUMP + NADPH + H+ <=> Tetrahydrofolate + dTMP + NADP+ (R06613, EC 2.1.1.148). Catalysed by thymidylate synthase (FAD): thyX (GSU3106).
5) dTMP => dTDP. ATP + dTMP <=> ADP + dTDP (R02094, EC 2.7.4.9). Catalysed by dTMP kinase: tmk-1 (GSU2229).
6) dTDP <=> dTTP. ATP + dTDP <=> ADP + dTTP (R02093, EC 2.7.4.6). Catalysed by nucleoside-diphosphate kinase: ndk.

Deoxyribonucleotide biosynthesis, ADP/GDP/CDP/UDP => dATP/dGTP/dCTP/dUTP (module M00053, partly present)
1) ADP => dADP. dADP + Thioredoxin disulfide + H2O <=> Thioredoxin + ADP (R02017, EC 1.17.4.1). Catalysed by ribonucleoside-diphosphate reductase alpha chain: nrdJ.
2) dADP => dATP. ATP + dADP <=> ADP + dATP (R01137, EC 2.7.4.6). Catalysed by nucleoside-diphosphate kinase: ndk.
3) New starting compound: GDP => dGDP. dGDP + Thioredoxin disulfide + H2O <=> GDP + Thioredoxin (R02019, EC 1.17.4.1). Catalysed by ribonucleoside-diphosphate reductase alpha chain: nrdJ.
4) dGDP => dGTP. ATP + dGDP <=> ADP + dGTP (R01857, EC 2.7.4.6). Catalysed by nucleoside-diphosphate kinase: ndk.
5) New starting compound: CDP => dCDP. dCDP + Thioredoxin disulfide + H2O <=> Thioredoxin + CDP (R02024, EC 1.17.4.1). Catalysed by ribonucleoside-diphosphate reductase alpha chain: nrdJ.
6) dCDP <=> dCTP. ATP + dCDP <=> ADP + dCTP (R02326, EC 2.7.4.6). Catalysed by nucleoside-diphosphate kinase: ndk.
7) New starting compound: UDP => dUDP. Reaction R02018 (nrdJ), as in step 1 of module M00938.
8) dUDP <=> dUTP. Reaction R02331 (ndk), as in step 2 of module M00938.

Further reactions
- Uracil => UMP. UMP + Diphosphate <=> Uracil + 5-Phospho-alpha-D-ribose 1-diphosphate (R00966, EC 2.4.2.9). Catalysed by uracil phosphoribosyltransferase: upp (GSU0933); pyrimidine operon attenuation protein / uracil phosphoribosyltransferase: pyrR (GSU1270).
- UMP => Uridine. UMP + H2O <=> Uridine + Orthophosphate (R00963, EC 3.1.3.5). Catalysed by 5'/3'-nucleotidase: surE (GSU1523).
- Uridine <=> Uracil. Uridine + Orthophosphate <=> Uracil + alpha-D-Ribose 1-phosphate (R01876, EC 2.4.2.2, 2.4.2.3). Catalysed by uridine phosphorylase: GSU1663; purine/pyrimidine-nucleoside phosphorylase: GSU1328.
- dUMP => dUDP. ATP + dUMP <=> ADP + dUDP (R02098, EC 2.7.4.9). Catalysed by dTMP kinase: tmk-1.
- dUMP => Deoxyuridine. dUMP + H2O <=> Deoxyuridine + Orthophosphate (R02102, EC 3.1.3.5). Catalysed by 5'/3'-nucleotidase: surE.
- Deoxyuridine <=> Uracil. Deoxyuridine + Orthophosphate <=> Uracil + 2-Deoxy-D-ribose 1-phosphate (R02484, EC 2.4.2.3). Catalysed by uridine phosphorylase: GSU1663.
- dTMP => Thymidine. dTMP + H2O <=> Thymidine + Orthophosphate (R01569, EC 3.1.3.5). Catalysed by 5'/3'-nucleotidase: surE.
- Thymidine <=> Thymine + 2-Deoxy-D-ribose 1-phosphate. Thymidine + Orthophosphate <=> Thymine + 2-Deoxy-D-ribose 1-phosphate (R01570, EC 2.4.2.2). Catalysed by purine/pyrimidine-nucleoside phosphorylase: GSU1328.
- dTTP => dTMP. dTTP + H2O <=> dTMP + Diphosphate (R11323, EC 3.6.1.9, 3.6.1.-). Catalysed by nucleoside triphosphate diphosphatase: mazG (GSU1174); nucleoside triphosphate pyrophosphatase: maf (GSU2545).
- UTP => UMP. UTP + H2O <=> UMP + Diphosphate (R00662, EC 3.6.1.9, 3.6.1.-). Catalysed by nucleoside triphosphate diphosphatase: mazG; nucleoside triphosphate pyrophosphatase: maf; UTP pyrophosphatase: GSU0180.
- CTP => CMP. CTP + H2O <=> CMP + Diphosphate (R00515, EC 3.6.1.9, 3.6.1.-). Catalysed by nucleoside triphosphate diphosphatase: mazG; nucleoside triphosphate pyrophosphatase: maf.
- Cytosine <=> Cytidine. Cytidine + Orthophosphate <=> Cytosine + alpha-D-Ribose 1-phosphate (R02296, EC 2.4.2.2). Catalysed by purine/pyrimidine-nucleoside phosphorylase: GSU1328.
- CMP => Cytidine. CMP + H2O <=> Cytidine + Orthophosphate (R00511, EC 3.1.3.5). Catalysed by 5'/3'-nucleotidase: surE.
- CMP <=> CDP. ATP + CMP <=> ADP + CDP (R00512, EC 2.7.4.25). Catalysed by CMP/dCMP kinase: cmk (GSU2605).
- dCMP => dUMP. dCMP + H2O <=> dUMP + Ammonia (R01663, EC 3.5.4.12). Catalysed by dCMP deaminase: GSU1686.
- dCMP => Deoxycytidine. dCMP + H2O <=> Deoxycytidine + Orthophosphate (R01664, EC 3.1.3.5). Catalysed by 5'/3'-nucleotidase: surE.
- dCMP <=> dCDP. ATP + dCMP <=> ADP + dCDP (R01665, EC 2.7.4.25). Catalysed by CMP/dCMP kinase: cmk.
- 2'-Deoxy-5-hydroxymethylcytidine-5'-diphosphate => 2'-Deoxy-5-hydroxymethylcytidine-5'-triphosphate. 2'-Deoxy-5-hydroxymethylcytidine-5'-diphosphate + ATP <=> 2'-Deoxy-5-hydroxymethylcytidine-5'-triphosphate + ADP (R00139, EC 2.7.4.6). Catalysed by nucleoside-diphosphate kinase: ndk.
- 2',3'-Cyclic UMP => 3'-UMP. 2',3'-Cyclic UMP + H2O <=> 3'-UMP (R03538, EC 3.1.4.16). Catalysed by 2',3'-cyclic-nucleotide 2'-phosphodiesterase: GSU1138.
- 3'-UMP => Uridine. 3'-UMP + H2O <=> Uridine + Orthophosphate (R01877, EC 3.1.3.6). Catalysed by 5'/3'-nucleotidase: surE.
- 2',3'-Cyclic CMP => 3'-CMP. 2',3'-Cyclic CMP + H2O <=> 3'-CMP (R03929, EC 3.1.4.16). Catalysed by 2',3'-cyclic-nucleotide 2'-phosphodiesterase: GSU1138.
- 3'-CMP => Cytidine. 3'-CMP + H2O <=> Cytidine + Orthophosphate (R02370, EC 3.1.3.6). Catalysed by 5'/3'-nucleotidase: surE.

Modules complete in this genome
- Pyrimidine ribonucleotide biosynthesis, UMP => UDP/UTP,CDP/CTP (M00052)
